Organism: Cyanidioschyzon merolae

Inferred computationally, by protein orthology, from the curated rice pathway; names of forms and residue numbers follow that pathway's proteins.

Steps:

(1) Pyridoxal kinase
Inputs: ATP + PXL
Outputs: ADP + PXLP
Location: cytosol
Catalysed by: CYME_CMS339C, pyridoxal kinase activity (EC 2.7.1.35)
Where:
  PXL = pyridoxal
  PXLP = pyridoxal 5'-phosphate(2-)

Members (1): CYME_CMS339C

Pathway: Pyridoxamine anabolism
Plant Reactome R-CME-1119303

Parent pathway: Cofactor biosyntheses